L-cysteine biosynthesis in Neoroseomonas marina

Class: Amino-acid biosynthesis. Proteins placed by automatic annotation (unreviewed entries).

Sub-pathway: L-cysteine from L-serine
Step 1 of 2: serine O-acetyltransferase (EC 2.3.1.30). Genes: cysE (GWK16_19640, A0A848EIH2)
  L-serine + acetyl-CoA = O-acetyl-L-serine + CoA [RHEA:24560]
